L-threonine biosynthesis in Johnsonella ignava ATCC 51276

Class: Amino-acid biosynthesis. Proteins placed by automatic annotation (unreviewed entries).

Sub-pathway: L-threonine from L-aspartate
Step 1 of 5: aspartate kinase (EC 2.7.2.4). Genes: HMPREF9333_00374 (G5GFN5)
  L-aspartate + ATP = 4-phospho-L-aspartate + ADP [RHEA:23776]
Step 3 of 5: homoserine dehydrogenase (EC 1.1.1.3). Genes: HMPREF9333_01418 (G5GIM8)
  L-homoserine + NADP(+) = L-aspartate 4-semialdehyde + NADPH + H(+) [RHEA:15761]

Not placed at a step:
Other members. Genes: HMPREF9333_00782 (G5GGU2)
